Organism: Olea europaea
Source: MapMan bin assignment (PLAZA 5.0)

Component (6):
Oeu017985.1, Oeu019796.1, Oeu040454.1, Oeu043471.1, Oeu049409.1, Oeu064349.1

Component (9):
Oeu005764.1 Oeu008892.1 Oeu033983.1 Oeu045942.2 Oeu047943.1 Oeu049823.1 Oeu055100.1 Oeu059431.1 Oeu063745.1

MapMan bin: Vesicle trafficking > ER export trafficking > protein cargo receptor activities > P24 GPI-anchor protein cargo receptor complex
Identifier: 22.1.2.1
Parent bin: Vesicle trafficking > ER export trafficking > protein cargo receptor activities
Child terms with annotated genes: Vesicle trafficking > ER export trafficking > protein cargo receptor activities > P24 GPI-anchor protein cargo receptor complex > component p24-beta (6); Vesicle trafficking > ER export trafficking > protein cargo receptor activities > P24 GPI-anchor protein cargo receptor complex > component p24-delta (9)
